Chorismate biosynthesis in Paralysiella testudinis

Class: Metabolic intermediate biosynthesis. Proteins placed by automatic annotation (unreviewed entries).

Sub-pathway: chorismate from D-erythrose 4-phosphate and phosphoenolpyruvate
Step 1 of 7: 3-deoxy-7-phosphoheptulonate synthase (EC 2.5.1.54). Genes: aroG (JQU52_03710, A0A892ZH92)
  D-erythrose 4-phosphate + phosphoenolpyruvate + H2O = 7-phospho-2-dehydro-3-deoxy-D-arabino-heptonate + phosphate [RHEA:14717]
Step 2 of 7: 3-dehydroquinate synthase (EC 4.2.3.4). Genes: aroB (JQU52_07335, A0A892ZQU8)
  7-phospho-2-dehydro-3-deoxy-D-arabino-heptonate = 3-dehydroquinate + phosphate [RHEA:21968]
Step 3 of 7: 3-dehydroquinate dehydratase (EC 4.2.1.10). Genes: aroQ (JQU52_07475, A0A892ZNH2)
  3-dehydroquinate = 3-dehydroshikimate + H2O [RHEA:21096]
Step 4 of 7: shikimate dehydrogenase (NADP(+)) (EC 1.1.1.25). Genes: aroE (JQU52_13550, A0A892ZGC9)
  shikimate + NADP(+) = 3-dehydroshikimate + NADPH + H(+) [RHEA:17737]
Step 5 of 7: shikimate kinase (EC 2.7.1.71). Genes: aroK (JQU52_07330, A0A892ZL69)
  shikimate + ATP = 3-phosphoshikimate + ADP + H(+) [RHEA:13121]
Step 6 of 7: 3-phosphoshikimate 1-carboxyvinyltransferase (EC 2.5.1.19). Genes: aroA (JQU52_06820, A0A892ZHN6)
  3-phosphoshikimate + phosphoenolpyruvate = 5-O-(1-carboxyvinyl)-3-phosphoshikimate + phosphate [RHEA:21256]
Step 7 of 7: chorismate synthase (EC 4.2.3.5). Genes: aroC (JQU52_10395, A0A892ZF65)
  5-O-(1-carboxyvinyl)-3-phosphoshikimate = chorismate + phosphate [RHEA:21020]
